Cellular respiration > tricarboxylic acid cycle > citrate synthase
Solanum lycopersicum, MapMan bin assignment (PLAZA 5.0)

Identifier: 2.3.1
Parent bin: Cellular respiration > tricarboxylic acid cycle

Genes assigned to this bin (1):
- LOC101249011 (citrate synthase, mitochondrial)
